Organism: Rhagologus leucostigma. Proteins placed by automatic annotation (unreviewed entries).

Member: aminocarboxymuconate-semialdehyde decarboxylase (EC 4.1.1.45). Genes: Acmsd (RHALEU_R00628, A0A7K8BK28)
  (2Z,4Z)-2-amino-3-carboxymuconate 6-semialdehyde + H(+) = 2-aminomuconate 6-semialdehyde + CO2 [RHEA:16557]

Pathway: quinolate metabolism (secondary metabolite metabolism) in Rhagologus leucostigma.
